Pathway: Aminobenzoate degradation - Kyrpidia tusciae
KEGG pathway bts00627
Organism: Kyrpidia tusciae (Prokaryotes > Bacteria > Bacilli > Kyrpidia)
Projected from a reference pathway through KEGG orthologs, so not all of it need apply to this organism.
Class: Metabolism > Xenobiotics biodegradation and metabolism

[Reactions]
- Benzoyl phosphate => Benzoate. Benzoyl phosphate + H2O <=> Benzoate + Orthophosphate (R01421, EC 3.6.1.7). Catalysed by acylphosphatase: Btus_1137.
- Phenol => 4-Hydroxybenzoate. 4-Hydroxybenzoate <=> Phenol + CO2 (R01238, EC 4.1.1.61). Catalysed by flavin prenyltransferase: Btus_1758; 4-hydroxybenzoate decarboxylase subunit C: Btus_2421.
- Benzamide => Benzoate. Benzamide + H2O <=> Benzoate + Ammonia (R05590, EC 3.5.1.4). Catalysed by amidase: Btus_1372.
